DIMBOA-glucoside biosynthesis

Organism: Zea mays CML103
Source: MaizeGDB_E2P2_CML103 E2P2 pathway table (computationally predicted pathway/genome database)

Identifier: PWY-6950
Synonyms: DIMBOA biosynthesis
Pathway class: Phytoalexin Biosynthesis
Linked pathways: DIMBOA-β-D-glucoside -> S-adenosyl-L-methionine + DIMBOA-β-D-glucoside => H+ + HMDBOA-Glc + S-adenosyl-L-homocysteine; DIBOA-glucoside biosynthesis
Expected taxonomic range: Magnoliopsida
Expected taxonomic range: Magnoliopsida
References: PMID 18192444, 12359519, 19577780, 10804466, 12239364

Summary (from the reference record of this pathway):
General Background Benzoxazinoids were identified in the early 1960s as secondary metabolites of the grasses (including the major agricultural crops maize (Zea mays), wheat (Triticum aestivum), and rye (Secale cereale)) that function as natural pesticides and exhibit allelopathic properties [PMID 10804466]. Benzoxazinoids are synthesized in two subfamilies of the Poaceae and sporadically in single species of the dicots [PMID 19577780]. They play an important role in defense against pests such as insects, pathogenic fungi and bacteria. The most common benzoxazinoids are DIBOA and DIMBOA. Since the aglycone benzoxazinoids are autotoxic, they are stored in glucosylated forms that have reduced chemical reactivity [PMID 10804466]. The glucosides are stored in the vacuoles [PMID 12239364]. This allows the plants to store the toxic compounds in anticipation of pathogen attacks, prompting the suggestion to name these compounds "phytoanticipins". For the sythesis of DIBOA-β-D-glucoside, please see DIBOA-glucoside biosynthesis. About This Pathway While DIBOA is the main benzoxazinoid in some plants, including barley, in most other benzoxazinoid-producing plants, such as maize, DIBOA-β-D-glucoside is further converted to DIMBOA-β-D-glucoside [PMID 19577780] by a two-step hydroxylation/methylation at position C7, catalyzed by Bx6 and Bx7, respectively [PMID 18192444]. In addition, DIMBOA-β-D-glucoside has been reported to be further methylated in maize into HMDBOA-glucoside [PMID 12359519]. HMDBOA-glucoside is relatively lipophilic amongst benzoxazinoid glucosides, a property that may affect its absorption by pathogens at the site of interaction [PMID 12359519]. A number of defense reaction elicitors (chitin and chitosan fragments, heavy metal ions such as copper and jasmonic acid) have been shown to lead to the production of HDMBOA-glucoside in wheat, maize and Job's Tears plants [PMID 11314951, 12359519].

Steps:
1. DIBOA-β-D-glucoside + dioxygen + 2-oxoglutarate => TRIBOA-β-D-glucoside + succinate + CO2 (EC 1.14.11.59; RXN-6685)
   no enzyme is linked to this step in the database
2. S-adenosyl-L-methionine + TRIBOA-β-D-glucoside => DIMBOA-β-D-glucoside + S-adenosyl-L-homocysteine + H+ (EC 2.1.1.241; RXN-6687)
   enzyme: 2,4,7-trihydroxy-1,4-benzoxazin-3-one-glucoside 7-O-methyltransferase, encoded by Zm00021ab171600, Zm00021ab171610, Zm00021ab172410

Genes (3): Zm00021ab171600, Zm00021ab171610, Zm00021ab172410
